Organism: Streptomyces bauhiniae. Proteins placed by automatic annotation (unreviewed entries).

Sub-pathway: UMP from uracil
Step 1 of 1: uracil phosphoribosyltransferase (EC 2.4.2.9). Genes: upp (E5083_20130, A0A4Z1CZX3)
  UMP + diphosphate = 5-phospho-alpha-D-ribose 1-diphosphate + uracil [RHEA:13017]

Pathway: UMP biosynthesis via salvage pathway (pyrimidine metabolism) in Streptomyces bauhiniae.
